One subsystem of Photobacterium_phosphoreum_MAG_03__testmultiplegenomes_RAST_fbamodel_SEED_model (TheMEMOLab/SalmonMicrobialGenomeAtlas_SMGA), a genome-scale metabolic model of Photobacterium phosphoreum: 17 reactions and 14 genes.
The model file names no subsystems; reactions are grouped by the subsystem or pathway that their identifiers have in BiGG, VMH, KEGG or MetaCyc, so a group may be only a fragment of its pathway.

1. acetyl CoA L serine O acetyltransferase, EC 2.3.1.30
   Acetyl-CoA + L-Serine => CoA + O-Acetyl-L-serine  (cytosol_0)
   Genes: Photobacterium_phosphoreum_MAG_03__testmultiplegenomes.RAST.CDS.369 or Photobacterium_phosphoreum_MAG_03__testmultiplegenomes.RAST.CDS.4859

2. O3 acetyl L serine hydrogen sulfide 2 amino 2 carboxyethyltransferase, EC 2.5.1.47, 2.5.1.65
   H2S + O-Acetyl-L-serine => Acetate + L-Cysteine  (cytosol_0)
   Genes: Photobacterium_phosphoreum_MAG_03__testmultiplegenomes.RAST.CDS.3234

3. O-Acetyl-L-homoserine succinate-lyase (adding cysteine), EC 2.5.1.48
   L-Cysteine + O-Acetyl-L-homoserine <=> Acetate + H+ + Cystathionine  (cytosol_0)
   Genes: Photobacterium_phosphoreum_MAG_03__testmultiplegenomes.RAST.CDS.4834

4. RXN-721
   L-Cysteine + O-Acetyl-L-homoserine <=> Acetate + H+ + (2R)-2-azaniumyl-4-{[(2R)-2-azaniumyl-2-carboxylatoethyl]sulfanyl}butanoate  (cytosol_0)
   Genes: Photobacterium_phosphoreum_MAG_03__testmultiplegenomes.RAST.CDS.4834

5. O Succinyl L homoserine succinate lyase adding cysteine, EC 2.5.1.48, 4.2.99.9
   L-Cysteine + O-Succinyl-L-homoserine <=> Succinate + H+ + (2R)-2-azaniumyl-4-{[(2R)-2-azaniumyl-2-carboxylatoethyl]sulfanyl}butanoate  (cytosol_0)
   Genes: Photobacterium_phosphoreum_MAG_03__testmultiplegenomes.RAST.CDS.4834

6. L-Cysteine:2-oxoglutarate aminotransferase, EC 2.6.1.1, 2.6.1.3
   2-Oxoglutarate + L-Cysteine <=> L-Glutamate + Mercaptopyruvate  (cytosol_0)
   Genes: Photobacterium_phosphoreum_MAG_03__testmultiplegenomes.RAST.CDS.2826 or Photobacterium_phosphoreum_MAG_03__testmultiplegenomes.RAST.CDS.3660

7. Methylthioadenosine methylthioribohydrolase, EC 3.2.2.16, 3.2.2.9
   H2O + 5-Methylthioadenosine <=> Adenine + 5-Methylthio-D-ribose  (cytosol_0)
   Genes: Photobacterium_phosphoreum_MAG_03__testmultiplegenomes.RAST.CDS.4575 and Photobacterium_phosphoreum_MAG_03__testmultiplegenomes.RAST.CDS.4575

8. S methyl 5 thioadenosine phosphate S methyl 5 thio alpha D ribosyl transferase, EC 2.4.2.28
   Phosphate + 5-Methylthioadenosine <=> Adenine + methylthioribose-1-phosphate  (cytosol_0)
   Genes: Photobacterium_phosphoreum_MAG_03__testmultiplegenomes.RAST.CDS.934

9. S-Adenosyl-L-homocysteine homocysteinylribohydrolase, EC 3.2.2.9
   H2O + S-Adenosyl-homocysteine <=> Adenine + S-Ribosylhomocysteine  (cytosol_0)
   Genes: Photobacterium_phosphoreum_MAG_03__testmultiplegenomes.RAST.CDS.4575

10. Succinyl-CoA:L-homoserine O-succinyltransferase, EC 2.3.1.46
   Succinyl-CoA + L-Homoserine => CoA + O-Succinyl-L-homoserine  (cytosol_0)
   Genes: Photobacterium_phosphoreum_MAG_03__testmultiplegenomes.RAST.CDS.2928

11. O4 succinyl L homoserine hydrogen sulfide S 3 amino 3 carboxypropyltransferase, EC 2.5.1.-, 2.5.1.48
   H2S + O-Succinyl-L-homoserine => Succinate + Homocysteine  (cytosol_0)
   Genes: Photobacterium_phosphoreum_MAG_03__testmultiplegenomes.RAST.CDS.4834

12. 5 Methyltetrahydropteroyltri L glutamate L homocysteine S methyltransferase, EC 2.1.1.14
   Homocysteine + 5-Methyltetrahydropteroyltri-L-glutamate <=> L-Methionine + Tetrahydropteroyltri-L-glutamate  (cytosol_0)
   Genes: Photobacterium_phosphoreum_MAG_03__testmultiplegenomes.RAST.CDS.4956

13. ATP L methionine S adenosyltransferase, EC 2.5.1.6
   H2O + ATP + L-Methionine => Phosphate + PPi + S-Adenosyl-L-methionine + H+  (cytosol_0)
   Genes: Photobacterium_phosphoreum_MAG_03__testmultiplegenomes.RAST.CDS.801

14. L-methionine:oxidized-thioredoxin S-oxidoreductase, EC 1.8.4.13, 1.8.4.14
   H2O + L-Methionine + trdox <=> L-Methionine S-oxide + trdrd  (cytosol_0)
   Genes: Photobacterium_phosphoreum_MAG_03__testmultiplegenomes.RAST.CDS.765 or Photobacterium_phosphoreum_MAG_03__testmultiplegenomes.RAST.CDS.839

15. 5-Methyltetrahydrofolate:L-homocysteine S-methyltransferase, EC 2.1.1.13
   Homocysteine + 5-Methyltetrahydrofolate <=> L-Methionine + Tetrahydrofolate  (cytosol_0)
   Genes: Photobacterium_phosphoreum_MAG_03__testmultiplegenomes.RAST.CDS.2930

16. O Succinyl L homoserine succinate lyase deaminating 2 oxobutanoate forming, EC 2.5.1.48, 4.3.1.-
   H2O + O-Succinyl-L-homoserine => NH3 + Succinate + H+ + 2-Oxobutyrate  (cytosol_0)
   Genes: Photobacterium_phosphoreum_MAG_03__testmultiplegenomes.RAST.CDS.4834

17. S-Adenosyl-L-homocysteine hydrolase, EC 3.3.1.1
   S-Adenosyl-homocysteine + H2O => Adenosine + Homocysteine  (cytosol_0)
   Genes: unknown gene

Subsystem: Cysteine and methionine metabolism